Dexketoprofen Action Pathway (PW127692)

Organism: Homo sapiens
Category: Drug Action

Description
Dexketoprofen is the R(-)-enantiomer of racemic ketoprofen. This drug is an NSAID with analgesic, antipyretic, and anti-inflammatory properties. NSAIDs are used to treat only short-term mold to moderate pain. This drug reduces prostaglandin synthesis via inhibition of cyclooxygenase pathway (both COX-1 and COX-2) activity. The cyclooxygenase pathway begins in the cytosol with phospholipids being converted into arachidonic acid by the action of phospholipase A2. The rest of the pathway occurs on the endoplasmic reticulum membrane, where prostaglandin G/H synthase 1 & 2 convert arachidonic acid into prostaglandin H2. Prostaglandin H2 can either be converted into thromboxane A2 via thromboxane A synthase, prostacyclin/prostaglandin I2 via prostacyclin synthase, or prostaglandin E2 via prostaglandin E synthase. COX-2 is an inducible enzyme, and during inflammation, it is responsible for prostaglandin synthesis. It leads to the formation of prostaglandin E2 which is responsible for contributing to the inflammatory response by activating immune cells and for increasing pain sensation by acting on pain fibers. Dexketoprofen inhibits the action of COX-1 and COX-2 on the endoplasmic reticulum membrane. This reduces the formation of prostaglandin H2 and therefore, prostaglandin E2 (PGE2). The low concentration of prostaglandin E2 attenuates the effect it has on stimulating immune cells and pain fibers, consequently reducing inflammation and pain. Fever is triggered by inflammatory and infectious diseases. Cytokines are produced in the central nervous system (CNS) during an inflammatory response. These cytokines induce COX-2 production that increases the synthesis of prostaglandin, specifically prostaglandin E2 which adjusts hypothalamic temperature control by increasing heat production. Because dexketoprofen decreases PGE2 in the CNS, it has an antipyretic effect. Antipyretic effects result in an increased peripheral blood flow, vasodilation, and subsequent heat dissipation. Dexketoprofen is administered as an oral tablet.

Proteins
Prostaglandin G/H synthase 1 (PTGS1, P23219); Prostaglandin G/H synthase 2 (PTGS2, P35354); Solute carrier family 22 member 6 (SLC22A6, Q4U2R8); Prostaglandin E synthase (PTGES, O14684); Prostacyclin synthase (PTGIS, Q16647); Thromboxane-A synthase (TBXAS1, P24557); Thromboxane-A synthase (TBXAS1, Q9HD82); Cytosolic phospholipase A2 (PLA2G4A, P47712)

Compounds and other labels in the diagram
Acceptor; Arachidonic acid; Calcium; Dexketoprofen; Glutathione; Inhibition; Oxygen; Prostaglandin E2; Prostaglandin G2; Prostaglandin H2; Prostaglandin I2; Prostaglandins; Reduced acceptor; Thromboxane A2; Water

Reactions among these elements
1. Arachidonic acid + 2 Oxygen => Prostaglandin G2; enzyme: Prostaglandin G/H synthase 1 (PTGS1), Prostaglandin G/H synthase 2 (PTGS2)
2. Prostaglandin G2 => Prostaglandin H2 + Water; enzyme: Prostaglandin G/H synthase 1 (PTGS1), Prostaglandin G/H synthase 2 (PTGS2)
3. Prostaglandin H2 => Thromboxane A2; enzyme: Thromboxane-A synthase  (TBXAS1)
4. Prostaglandin H2 => Prostaglandin I2; enzyme: Prostacyclin synthase (PTGIS)
5. Prostaglandin H2 => Prostaglandin E2; enzyme: Prostaglandin E synthase (PTGES)
6. Arachidonic acid => Prostaglandin G2; enzyme: Prostaglandin G/H synthase 1 (PTGS1), Prostaglandin G/H synthase 2 (PTGS2)
7. Arachidonic acid => Prostaglandin H2; enzyme: Prostaglandin G/H synthase 1 (PTGS1), Prostaglandin G/H synthase 2 (PTGS2)

References
PMID 29126136, PMID 16801987, PMID 24645708